Protoporphyrin-IX biosynthesis in Flavobacterium sufflavum

Class: Porphyrin-containing compound metabolism. Proteins placed by automatic annotation (unreviewed entries).

Sub-pathway: 5-aminolevulinate from L-glutamyl-tRNA(Glu)
Step 1 of 2: glutamyl-tRNA reductase (EC 1.2.1.70). Genes: hemA (EOD40_02050, A0A3S2U6F3)
  (S)-4-amino-5-oxopentanoate + tRNA(Glu) + NADP(+) = L-glutamyl-tRNA(Glu) + NADPH + H(+) [RHEA:12344]
Step 2 of 2: glutamate-1-semialdehyde 2,1-aminomutase (EC 5.4.3.8). Genes: hemL (EOD40_07890, A0A3S2WF15)
  (S)-4-amino-5-oxopentanoate = 5-aminolevulinate [RHEA:14265]

Sub-pathway: coproporphyrinogen-III from 5-aminolevulinate
Step 1 of 4: porphobilinogen synthase (EC 4.2.1.24). Genes: hemB (EOD40_02085, A0A3S2WHQ0)
  2 5-aminolevulinate = porphobilinogen + 2 H2O + H(+) [RHEA:24064]
Step 4 of 4: uroporphyrinogen decarboxylase (EC 4.1.1.37). Genes: hemE (EOD40_02065, A0A437L3N4)
  uroporphyrinogen III + 4 H(+) = coproporphyrinogen III + 4 CO2 [RHEA:19865]

Sub-pathway: protoporphyrinogen-IX from coproporphyrinogen-III (AdoMet route)
Step 1 of 1: coproporphyrinogen dehydrogenase (EC 1.3.98.3). Genes: hemN (EOD40_08625, A0A3S2UPG1)
  coproporphyrinogen III + 2 S-adenosyl-L-methionine = protoporphyrinogen IX + 2 5'-deoxyadenosine + 2 L-methionine + 2 CO2 [RHEA:15425]

Sub-pathway: protoporphyrin-IX from protoporphyrinogen-IX
Step 1 of 1. Genes: EOD40_02005 (A0A3S2XMA0)
  protoporphyrinogen IX + 3 A = protoporphyrin IX + 3 AH2 [RHEA:62000]
